Phenylalanine metabolism - Asticcacaulis sp. ZE23SCel15
KEGG pathway asti00360
Organism: Asticcacaulis sp. ZE23SCel15 (Prokaryotes > Bacteria > Alphaproteobacteria > Asticcacaulis)
The steps and any description are KEGG's general ones. This genome's genes are matched to them by orthology.
Class: Metabolism > Amino acid metabolism

[Reactions]
* trans-Cinnamate => cis-3-(3-Carboxyethenyl)-3,5-cyclohexadiene-1,2-diol. trans-Cinnamate + Oxygen + NADH + H+ <=> cis-3-(3-Carboxyethenyl)-3,5-cyclohexadiene-1,2-diol + NAD+ (R06783, EC 1.14.12.19). Catalysed by 3-phenylpropionate/trans-cinnamate dioxygenase ferredoxin reductase component: Q1W73_14830.
* 2-Hydroxy-2,4-pentadienoate => 4-Hydroxy-2-oxopentanoate. 2-Hydroxy-2,4-pentadienoate + H2O <=> 4-Hydroxy-2-oxopentanoate (R02601, EC 4.2.1.80). Catalysed by 2-keto-4-pentenoate hydratase: Q1W73_03640.
* (3S)-3-Hydroxyadipyl-CoA => 3-Oxoadipyl-CoA. (3S)-3-Hydroxyadipyl-CoA + NAD+ <=> 3-Oxoadipyl-CoA + NADH + H+ (R06941, EC 1.1.1.157). Catalysed by 3-hydroxybutyryl-CoA dehydrogenase: Q1W73_00105.
* Phenylpropanoate => cis-3-(Carboxy-ethyl)-3,5-cyclo-hexadiene-1,2-diol. Phenylpropanoate + Oxygen + NADH + H+ <=> cis-3-(Carboxy-ethyl)-3,5-cyclo-hexadiene-1,2-diol + NAD+ (R06782, EC 1.14.12.19). Catalysed by 3-phenylpropionate/trans-cinnamate dioxygenase ferredoxin reductase component: Q1W73_14830.
* Phenylpyruvate <=> L-Phenylalanine. L-Phenylalanine + 2-Oxoglutarate <=> Phenylpyruvate + L-Glutamate (R00694, EC 2.6.1.1, 2.6.1.57, 2.6.1.9). Catalysed by aspartate aminotransferase: Q1W73_09610; histidinol-phosphate aminotransferase: Q1W73_07070, hisC (Q1W73_07675); aromatic-amino-acid transaminase: Q1W73_14905.
* D-Phenylalanine => Phenylpyruvate. D-Phenylalanine + H2O + Quinone <=> Phenylpyruvate + Ammonia + Hydroquinone (R01374, EC 1.4.5.1). Catalysed by D-amino-acid dehydrogenase: Q1W73_06655.
* Phenylpyruvate => 2-Hydroxyphenylacetate. Phenylpyruvate + Oxygen <=> 2-Hydroxyphenylacetate + CO2 (R01372, EC 1.13.11.27). Catalysed by 4-hydroxyphenylpyruvate dioxygenase: hppD (Q1W73_04915).
* D-Phenylalanine <=> Phenylpyruvate. D-Phenylalanine + 2-Oxoglutarate <=> Phenylpyruvate + D-Glutamate (R01582, EC 2.6.1.21). Catalysed by D-alanine transaminase: Q1W73_13290.
* L-Phenylalanine => L-Tyrosine. Tetrahydrobiopterin + L-Phenylalanine + Oxygen <=> Dihydrobiopterin + L-Tyrosine + H2O (R01795, EC 1.14.16.1). Catalysed by phenylalanine-4-hydroxylase: phhA (Q1W73_04925).
